Actr3b
Organism: Rattus norvegicus (translated from human by orthology)
Identifier: F1LY09

Regulation collected from pathway and interaction resources:
- Binding partners, no direction known: A0A8I5Y5E8 [HINT, IntAct, SPIKE; PMID 17353931, 33961781, 17145710]; A0A8I6AP81 [HINT, IntAct, SPIKE; PMID 17353931, 33961781, 17145710]; Actr2 [HINT, IntAct, SPIKE; PMID 17353931, 33961781, 35271311, 17145710]; Arpc1a [HINT, IntAct, SPIKE; PMID 17353931, 33961781, 17145710]; Arpc1b [HINT, IntAct, SPIKE; PMID 17353931, 33961781, 17145710]; Arpc2 [HINT, IntAct, SPIKE; PMID 17353931, 33961781, 35271311, 17145710]; Arpc3 [HINT, IntAct, SPIKE; PMID 17353931, 33961781, 35271311, 17145710]; Arpc5l [HINT, SPIKE; PMID 17353931, 33961781, 17145710]